# Protein homeostasis > ubiquitin-proteasome system > ubiquitin-fold protein deconjugation > ubiquitin deconjugation > UBP deubiquitinase activities > deubiquitinase (UBP25)

Organism: Lotus japonicus
Source: MapMan bin assignment (MapMan store resource 543)

Genes assigned to this bin (1):
- lotjagi3g1v0145200

Identifier: 19.2.3.1.1.10
Parent bin: Protein homeostasis > ubiquitin-proteasome system > ubiquitin-fold protein deconjugation > ubiquitin deconjugation > UBP deubiquitinase activities
